Organism: Brassica rapa
Source: PlantRegMap

Genes with the motif in their promoter (836):
LOC103827607 LOC103827711 LOC103827767 LOC103827839 LOC103827898 LOC103827900 LOC103827929 LOC103827943 LOC103827975 LOC103827994 LOC103828084 LOC103828236 LOC103828369 LOC103828394 LOC103828536 LOC103828592 LOC103828800 LOC103828818 LOC103828846 LOC103828930 LOC103828942 LOC103828977 LOC103829020 LOC103829021 LOC103829058
LOC103829112 LOC103829161 LOC103829190 LOC103829244 LOC103829246 LOC103829262 LOC103829326 LOC103829505 LOC103829515 LOC103829554 LOC103829555 LOC103829559 LOC103829597 LOC103829818 LOC103829855 LOC103829871 LOC103829909 LOC103829946 LOC103829983 LOC103829985 LOC103830052 LOC103830104 LOC103830120 LOC103830162 LOC103830243
LOC103830278 LOC103830343 LOC103830436 LOC103830437 LOC103830440 LOC103830561 LOC103830725 LOC103830814 LOC103830823 LOC103830863 LOC103830950 LOC103831024 LOC103831030 LOC103831099 LOC103831187 LOC103831240 LOC103831312 LOC103831333 LOC103831347 LOC103831614 LOC103831678 LOC103831735 LOC103831740 LOC103831806 LOC103831899
LOC103831901 LOC103831910 LOC103831914 LOC103831981 LOC103832123 LOC103832144 LOC103832153 LOC103832229 LOC103832485 LOC103832486 LOC103832492 LOC103832494 LOC103832528 LOC103832655 LOC103832857 LOC103832861 LOC103832871 LOC103832924 LOC103832970 LOC103833002 LOC103833013 LOC103833087 LOC103833121 LOC103833256 LOC103833294
LOC103833313 LOC103833314 LOC103833480 LOC103833519 LOC103833534 LOC103833543 LOC103833553 LOC103833561 LOC103833598 LOC103833628 LOC103833650 LOC103833763 LOC103833932 LOC103833946 LOC103833952 LOC103834015 LOC103834091 LOC103834111 LOC103834112 LOC103834187 LOC103834200 LOC103834278 LOC103834291 LOC103834464 LOC103834470
LOC103834508 LOC103834662 LOC103834742 LOC103834793 LOC103834818 LOC103834950 LOC103834992 LOC103835036 LOC103835114 LOC103835206 LOC103835279 LOC103835317 LOC103835331 LOC103835408 LOC103835477 LOC103835478 LOC103835584 LOC103835741 LOC103835963 LOC103835965 LOC103835967 LOC103836015 LOC103836021 LOC103836022 LOC103836039
LOC103836054 LOC103836128 LOC103836129 LOC103836130 LOC103836207 LOC103836326 LOC103836383 LOC103836389 LOC103836451 LOC103836537 LOC103836983 LOC103837012 LOC103837059 LOC103837122 LOC103837182 LOC103837219 LOC103837261 LOC103837292 LOC103837300 LOC103837305 LOC103837355 LOC103837613 LOC103837614 LOC103837659 LOC103837721
LOC103837734 LOC103837812 LOC103837914 LOC103837915 LOC103837919 LOC103838012 LOC103838022 LOC103838030 LOC103838034 LOC103838059 LOC103838107 LOC103838237 LOC103838271 LOC103838316 LOC103838330 LOC103838331 LOC103838413 LOC103838458 LOC103838494 LOC103838518 LOC103838532 LOC103838540 LOC103838571 LOC103838578 LOC103838692
LOC103838693 LOC103838695 LOC103838730 LOC103838766 LOC103838823 LOC103838873 LOC103838875 LOC103839173 LOC103839182 LOC103839304 LOC103839351 LOC103839358 LOC103839401 LOC103839444 LOC103839456 LOC103839514 LOC103839517 LOC103839525 LOC103839608 LOC103839648 LOC103839670 LOC103839772 LOC103839785 LOC103839918 LOC103839937
LOC103839976 LOC103840064 LOC103840166 LOC103840303 LOC103840304 LOC103840394 LOC103840491 LOC103840613 LOC103840631 LOC103840632 LOC103840638 LOC103840662 LOC103840664 LOC103840712 LOC103840725 LOC103840734 LOC103840750 LOC103841055 LOC103841056 LOC103841071 LOC103841073 LOC103841116 LOC103841133 LOC103841136 LOC103841169
LOC103841199 LOC103841290 LOC103841301 LOC103841302 LOC103841408 LOC103841409 LOC103841486 LOC103841489 LOC103841553 LOC103841653 LOC103841679 LOC103841680 LOC103841834 LOC103841936 LOC103841937 LOC103841964 LOC103841967 LOC103842173 LOC103842198 LOC103842251 LOC103842322 LOC103842339 LOC103842351 LOC103842377 LOC103842493
LOC103842500 LOC103842553 LOC103842630 LOC103842645 LOC103842739 LOC103842740 LOC103842838 LOC103842862 LOC103842863 LOC103842865 LOC103842868 LOC103842925 LOC103842969 LOC103842978 LOC103842984 LOC103843010 LOC103843043 LOC103843146 LOC103843189 LOC103843209 LOC103843245 LOC103843310 LOC103843347 LOC103843351 LOC103843416
LOC103843429 LOC103843462 LOC103843559 LOC103843689 LOC103843693 LOC103843726 LOC103843761 LOC103843784 LOC103843785 LOC103843870 LOC103843895 LOC103843926 LOC103843962 LOC103843994 LOC103844024 LOC103844032 LOC103844048 LOC103844111 LOC103844112 LOC103844158 LOC103844160 LOC103844183 LOC103844202 LOC103844449 LOC103844460
LOC103844544 LOC103844552 LOC103844583 LOC103844592 LOC103844669 LOC103844756 LOC103844785 LOC103844958 LOC103844981 LOC103845032 LOC103845070 LOC103845215 LOC103845227 LOC103845513 LOC103845517 LOC103845532 LOC103845814 LOC103845896 LOC103846050 LOC103846143 LOC103846177 LOC103846243 LOC103846271 LOC103846398 LOC103846411
LOC103846471 LOC103846516 LOC103846517 LOC103846518 LOC103846522 LOC103846532 LOC103846606 LOC103846646 LOC103846736 LOC103846877 LOC103846927 LOC103847096 LOC103847101 LOC103847106 LOC103847179 LOC103847328 LOC103847331 LOC103847348 LOC103847389 LOC103847420 LOC103847453 LOC103847455 LOC103847460 LOC103847463 LOC103848071
LOC103848249 LOC103848315 LOC103848328 LOC103848358 LOC103848394 LOC103848419 LOC103848475 LOC103848606 LOC103848716 LOC103848735 LOC103848856 LOC103848881 LOC103849104 LOC103849107 LOC103849417 LOC103849438 LOC103849548 LOC103849577 LOC103849623 LOC103849638 LOC103849739 LOC103849824 LOC103849858 LOC103849881 LOC103850018
LOC103850121 LOC103850125 LOC103850258 LOC103850265 LOC103850294 LOC103850297 LOC103850304 LOC103850316 LOC103850349 LOC103850399 LOC103850408 LOC103850442 LOC103850622 LOC103850639 LOC103850658 LOC103850805 LOC103850823 LOC103850852 LOC103850908 LOC103851032 LOC103851041 LOC103851265 LOC103851293 LOC103851497 LOC103851530
LOC103851577 LOC103851642 LOC103851817 LOC103851820 LOC103851934 LOC103852010 LOC103852133 LOC103852198 LOC103852224 LOC103852449 LOC103852483 LOC103852529 LOC103852559 LOC103852562 LOC103852661 LOC103852708 LOC103852733 LOC103852804 LOC103852857 LOC103853002 LOC103853008 LOC103853020 LOC103853146 LOC103853261 LOC103853319
LOC103853356 LOC103853361 LOC103853464 LOC103853556 LOC103853559 LOC103853594 LOC103853633 LOC103853665 LOC103853677 LOC103853805 LOC103853807 LOC103853836 LOC103853941 LOC103854006 LOC103854023 LOC103854028 LOC103854099 LOC103854172 LOC103854503 LOC103854532 LOC103854537 LOC103854831 LOC103854897 LOC103854904 LOC103854917
LOC103854932 LOC103855005 LOC103855024 LOC103855025 LOC103855027 LOC103855081 LOC103855158 LOC103855225 LOC103855228 LOC103855240 LOC103855272 LOC103855299 LOC103855312 LOC103855379 LOC103855420 LOC103855464 LOC103855628 LOC103855644 LOC103855656 LOC103855657 LOC103855738 LOC103855869 LOC103855884 LOC103855949 LOC103855985
LOC103856051 LOC103856052 LOC103856055 LOC103856148 LOC103856149 LOC103856194 LOC103856315 LOC103856344 LOC103856390 LOC103856479 LOC103856551 LOC103856563 LOC103856616 LOC103856674 LOC103856737 LOC103856805 LOC103856812 LOC103856814 LOC103856977 LOC103857121 LOC103857257 LOC103857326 LOC103857487 LOC103857507 LOC103857525
LOC103857597 LOC103857839 LOC103857852 LOC103857888 LOC103857897 LOC103857914 LOC103857952 LOC103857982 LOC103858009 LOC103858018 LOC103858132 LOC103858176 LOC103858321 LOC103858351 LOC103858437 LOC103858563 LOC103858658 LOC103858720 LOC103858742 LOC103858769 LOC103858782 LOC103858824 LOC103858860 LOC103858862 LOC103858885
LOC103858887 LOC103858903 LOC103859033 LOC103859060 LOC103859118 LOC103859175 LOC103859200 LOC103859207 LOC103859209 LOC103859210 LOC103859295 LOC103859298 LOC103859299 LOC103859301 LOC103859493 LOC103859510 LOC103859548 LOC103859549 LOC103859555 LOC103859556 LOC103859617 LOC103859674 LOC103859683 LOC103859690 LOC103859774
LOC103859822 LOC103859894 LOC103859920 LOC103859939 LOC103860026 LOC103860043 LOC103860094 LOC103860101 LOC103860131 LOC103860137 LOC103860317 LOC103860330 LOC103860339 LOC103860368 LOC103860372 LOC103860408 LOC103860424 LOC103860478 LOC103860481 LOC103860503 LOC103860512 LOC103860563 LOC103860568 LOC103860677 LOC103860680
LOC103860750 LOC103860796 LOC103860987 LOC103861074 LOC103861082 LOC103861149 LOC103861229 LOC103861282 LOC103861304 LOC103861341 LOC103861363 LOC103861398 LOC103861399 LOC103861434 LOC103861435 LOC103861605 LOC103861647 LOC103861667 LOC103861782 LOC103861808 LOC103861896 LOC103861968 LOC103861990 LOC103862190 LOC103862233
LOC103862309 LOC103862325 LOC103862449 LOC103862457 LOC103862536 LOC103862689 LOC103862849 LOC103862855 LOC103862893 LOC103863031 LOC103863085 LOC103863165 LOC103863356 LOC103863379 LOC103863385 LOC103863413 LOC103863518 LOC103863631 LOC103863663 LOC103863665 LOC103863803 LOC103863816 LOC103863856 LOC103863880 LOC103863886
LOC103863956 LOC103864004 LOC103864073 LOC103864194 LOC103864251 LOC103864405 LOC103864426 LOC103864449 LOC103864912 LOC103864914 LOC103864966 LOC103865122 LOC103865123 LOC103865279 LOC103865442 LOC103865638 LOC103865686 LOC103865691 LOC103865707 LOC103865759 LOC103865767 LOC103865824 LOC103865859 LOC103866066 LOC103866106
LOC103866137 LOC103866138 LOC103866191 LOC103866210 LOC103866317 LOC103866332 LOC103866451 LOC103866495 LOC103866627 LOC103866656 LOC103866742 LOC103866753 LOC103866773 LOC103866845 LOC103866853 LOC103866854 LOC103866858 LOC103866902 LOC103866918 LOC103866973 LOC103866989 LOC103867182 LOC103867213 LOC103867230 LOC103867340
LOC103867395 LOC103867464 LOC103867536 LOC103867625 LOC103867646 LOC103867798 LOC103867876 LOC103867904 LOC103867950 LOC103867980 LOC103868037 LOC103868077 LOC103868158 LOC103868176 LOC103868180 LOC103868217 LOC103868354 LOC103868405 LOC103868473 LOC103868642 LOC103868704 LOC103868771 LOC103868972 LOC103869010 LOC103869041
LOC103869153 LOC103869184 LOC103869211 LOC103869222 LOC103869251 LOC103869333 LOC103869374 LOC103869457 LOC103869499 LOC103869513 LOC103869563 LOC103869628 LOC103869910 LOC103870018 LOC103870024 LOC103870060 LOC103870197 LOC103870218 LOC103870261 LOC103870262 LOC103870316 LOC103870351 LOC103870363 LOC103870545 LOC103870636
LOC103870738 LOC103870902 LOC103871229 LOC103871251 LOC103871255 LOC103871263 LOC103871450 LOC103871493 LOC103871706 LOC103871727 LOC103871753 LOC103871768 LOC103871770 LOC103871829 LOC103871926 LOC103872035 LOC103872061 LOC103872294 LOC103872322 LOC103872348 LOC103872381 LOC103872451 LOC103872480 LOC103872503 LOC103872504
LOC103872505 LOC103872550 LOC103872566 LOC103872714 LOC103872813 LOC103872823 LOC103873118 LOC103873120 LOC103873129 LOC103873165 LOC103873217 LOC103873260 LOC103873369 LOC103873370 LOC103873385 LOC103873422 LOC103873464 LOC103873474 LOC103873492 LOC103873582 LOC103873667 LOC103873685 LOC103873732 LOC103873791 LOC103873828
LOC103873831 LOC103873836 LOC103873945 LOC103874009 LOC103874136 LOC103874209 LOC103874283 LOC103874284 LOC103874354 LOC103874415 LOC103874441 LOC103874490 LOC103874556 LOC103874676 LOC103874770 LOC103874775 LOC103874808 LOC103874952 LOC103874975 LOC103875032 LOC103875106 LOC103875108 LOC103875247 LOC103875289 LOC103875362
LOC103875370 LOC103875417 LOC103875455 TRNAG-UCC TRNAK-CUU TRNAN-GUU TRNAP-UGG TRNAQ-CUG TRNAS-AGA TRNAS-GCU TRNAS-UGA

Regulon: LOC103857950 targets
